Lipopolysaccharide biosynthesis in Allorhizobium borbori

Class: Bacterial outer membrane biogenesis. Proteins placed by automatic annotation (unreviewed entries).

Member: 3-deoxy-8-phosphooctulonate synthase (EC 2.5.1.55). Genes: kdsA (GGQ66_001048, A0A7W6JZQ3)
  D-arabinose 5-phosphate + phosphoenolpyruvate + H2O = 3-deoxy-alpha-D-manno-2-octulosonate-8-phosphate + phosphate [RHEA:14053]
